Cell wall organisation > sporopollenin > biosynthesis > tetraketide alpha-pyrone reductase (TKPR)
Carpinus fangiana, MapMan bin assignment (PLAZA 5.0)

Identifier: 21.8.1.6
Parent bin: Cell wall organisation > sporopollenin > biosynthesis

Genes assigned to this bin (1):
- Cfa018600
